Plant hormone signal transduction - Musa acuminata (dessert banana) (part 1 of 2)
KEGG pathway mus04075
Organism: Musa acuminata (dessert banana) (Eukaryotes > Plants > Monocots > Banana family)
Derived from the reference map by orthology, which does not show that the pathway is active here.
Class: Environmental Information Processing > Signal transduction

Interactions and regulation (reference wiring, genes placed by orthology)
Indole-3-acetate is linked to 103978980 [TIR1]/103986295 [TIR1] and the complex of 103997161 [TMK] group (103997161 [TMK], 103979094 [TMK], 103970963 [TMK], 103999992 [TMK], 103990756 [TMK], 103989261 [TMK], 103999380 [TMK], 103994291 [TMK], 103987540 [TMK], 103995817 [TMK], 103968543 [TMK], 103990921 [TMK]) + 103983670 [ABP] (relation type not given).
103978980 [TIR1]/103986295 [TIR1] inhibits IAA9 group (IAA9, 103989377 [IAA], 103996809 [IAA], 103997574 [IAA], 103970567 [IAA], 103999021 [IAA], 103968932 [IAA], 103999150 [IAA], 103999151 [IAA], 103995908 [IAA], 103998107 [IAA], 103975702 [IAA], 103997082 [IAA], 103983123 [IAA], 103983124 [IAA], 103989163 [IAA], 103991365 [IAA], 104000369 [IAA], 103984737 [IAA], 103975962 [IAA], 103977029 [IAA], 103971757 [IAA], 103983803 [IAA], 103991599 [IAA], 103978455 [IAA], 104001011 [IAA], 103995121 [IAA], 103995122 [IAA], 103982987 [IAA], 103982989 [IAA], 103990771 [IAA], 103997458 [IAA], 104000183 [IAA], 103980976 [IAA], 103970214 [IAA], 103969278 [IAA], 103969840 [IAA], 103972934 [IAA], 103973039 [IAA], 103973690 [IAA], 103997573 [IAA], 103991561 [IAA], 103980663 [IAA], 103998844 [IAA]) by ubiquitination.
IAA9 group dissociates from 103993102 [ARF] group (103993102 [ARF], 103995287 [ARF], 103973725 [ARF], 103992719 [ARF], 103997464 [ARF], 103992811 [ARF], 103981122 [ARF], 103980225 [ARF], 103969264 [ARF], 103987208 [ARF], 103991372 [ARF], 103987665 [ARF], 103989911 [ARF], 103989374 [ARF], 103968405 [ARF], 103976465 [ARF], 103979742 [ARF], 104001020 [ARF], 103988169 [ARF], 103981930 [ARF], 103982691 [ARF], 103970155 [ARF], 103987265 [ARF], 103983536 [ARF]).
103993102 [ARF] group induces expression of IAA9 group, 103995589 [GH3] group (103995589 [GH3], 103968598 [GH3], 103975628 [GH3], 103980836 [GH3], 103980181 [GH3], 103983754 [GH3], 103992899 [GH3], 103979845 [GH3], 103982156 [GH3], 103986582 [GH3], 103991034 [GH3], 103978320 [GH3]) and 103982943 [SAUR] group (103982943 [SAUR], 103982220 [SAUR], 103991073 [SAUR], 103992305 [SAUR], 103992337 [SAUR], 103997895 [SAUR], 103974723 [SAUR], 103982340 [SAUR], 103977909 [SAUR], 103970869 [SAUR], 103971544 [SAUR], 103984563 [SAUR], 103977996 [SAUR], 103983708 [SAUR], 103985870 [SAUR], 103982609 [SAUR], 103982612 [SAUR], 103999506 [SAUR], 103989538 [SAUR], 103977322 [SAUR], 103989584 [SAUR], 103988555 [SAUR], 103998583 [SAUR], 103985535 [SAUR], 103983876 [SAUR], 103993206 [SAUR], 103977449 [SAUR], 103973477 [SAUR], 103996004 [SAUR], 103994179 [SAUR], 103977358 [SAUR], 103989213 [SAUR], 103970013 [SAUR], 103985869 [SAUR], 103994306 [SAUR], 103997134 [SAUR], 103998582 [SAUR], 103971028 [SAUR], 103990453 [SAUR], 103982168 [SAUR], 103970104 [SAUR]).
103997161 [TMK] group activates 103973832 [PMA1] group (103973832 [PMA1], 103981973 [PMA1], 103983169 [PMA1], 103978168 [PMA1], 103981285 [PMA1], 103997839 [PMA1], 103980018 [PMA1], 103992272 [PMA1], 103983006 [PMA1], 103985482 [PMA1], 103969684 [PMA1], 103969671 [PMA1], 103972227 [PMA1], 103983005 [PMA1], 103997593 [PMA1], 103983922 [PMA1], 103999821 [PMA1], 103976932 [PMA1]), IAA9 group and 103997866 [MKK4_5] group (103997866 [MKK4_5], 103976896 [MKK4_5], 103998715 [MKK4_5], 103981573 [MKK4_5]) by phosphorylation.
103997161 [TMK] group inhibits 103979260 [TAA1]/103988297 [TAA1]/103968804 [TAA1] and 103974611 [PP2C] group (103974611 [PP2C], 103972274 [PP2C], 103970203 [PP2C], 104000982 [PP2C], 103994522 [PP2C], 103975949 [PP2C], 103978748 [PP2C], 103979690 [PP2C], 103992689 [PP2C], 103987869 [PP2C], 103993757 [PP2C], 103994342 [PP2C], 103986109 [PP2C], 103972088 [PP2C]) by phosphorylation.
103997866 [MKK4_5] group activates 103989727 [MPK3] group (103989727 [MPK3], 103996929 [MPK3], 103999675 [MPK6], 103976427 [MPK6], 103984116 [MPK6]) by phosphorylation.
Zeatin/N6-(Delta2-Isopentenyl)-adenine/Dihydrozeatin is linked to 103981917 [AHK2_3_4] group (103981917 [AHK2_3_4], 103991387 [AHK2_3_4], 103981771 [AHK2_3_4], 103969248 [AHK2_3_4], 103995262 [AHK2_3_4], 103973460 [AHK2_3_4], 103973463 [AHK2_3_4], 103973612 [AHK2_3_4]) (relation type not given).
103981917 [AHK2_3_4] group activates 104000870 [AHP] group (104000870 [AHP], 103993576 [AHP], 103998169 [AHP], 103972383 [AHP], 103972463 [AHP], 103991768 [AHP], 103991895 [AHP], 104000245 [AHP], 103971231 [AHP], 103973469 [AHP]) by phosphorylation.
104000870 [AHP] group activates 103972428 [ARR-B] by phosphorylation.
103972428 [ARR-B] induces expression of 103973898 [ARR-A] group (103973898 [ARR-A], 103979816 [ARR-A], 103982866 [ARR-A], 103973217 [ARR-A], 103973839 [ARR-A], 103988140 [ARR-A], 103994539 [ARR-A], 103995959 [ARR-A], 104000498 [ARR-A], 103978488 [ARR-A], 103995704 [ARR-A], 103984246 [ARR-A], 103970513 [ARR-A], 103977690 [ARR-A], 103989370 [ARR-A], 103971554 [ARR-A]).
Gibberellin A1/Gibberellin A4 is linked to 103987951 [GID1] group (103987951 [GID1], 104000617 [GID1], 103993737 [GID1], 103986248 [GID1], 103986250 [GID1], 103978881 [GID1]) (relation type not given).
103987951 [GID1] group activates 103990128 [DELLA] group (103990128 [DELLA], 103976677 [DELLA], 103968703 [DELLA], 103994905 [DELLA], 103991803 [DELLA]).
103990128 [DELLA] group dissociates from 103982233 [PIF] group (103982233 [PIF], 103983547 [PIF], 103989881 [PIF], 103989861 [PIF], 103985843 [PIF3], 103993869 [PIF3]).
103998695 [GID2]/103981189 [GID2] inhibits 103990128 [DELLA] group by ubiquitination.
Abscisate is linked to 103968898 [PYL] group (103968898 [PYL], 103991235 [PYL], 103994585 [PYL], 103989695 [PYL], 103975466 [PYL], 103969424 [PYL], 103996955 [PYL], 103998322 [PYL], 103981496 [PYL], 103977020 [PYL], 103981536 [PYL], 103984898 [PYL], 103981654 [PYL], 103986071 [PYL], 103980947 [PYL], 103982058 [PYL], 103995064 [PYL], 103995500 [PYL], 103999610 [PYL], 104000836 [PYL], 103976484 [PYL], 103986622 [PYL], 103975130 [PYL], 103972723 [PYL], 103972241 [PYL]) (relation type not given).
103968898 [PYL] group inhibits 103974611 [PP2C] group.
103974611 [PP2C] group inhibits 103984458 [SNRK2] group (103984458 [SNRK2], 103971260 [SNRK2], 104000289 [SNRK2], 103975636 [SNRK2], 103989078 [SNRK2], 103982513 [SNRK2], 103983647 [SNRK2], 103971820 [SNRK2], 103988165 [SNRK2], 103987192 [SNRK2], 103977183 [SNRK2], 103982927 [SNRK2], 103991577 [SNRK2], 103987680 [SNRK2]) by dephosphorylation.
103984458 [SNRK2] group activates 103993569 [ABF] group (103993569 [ABF], 103999167 [ABF], 103971550 [ABF], 103987940 [ABF], 103979102 [ABF], 103986934 [ABF], 103995383 [ABF], 103985989 [ABF], 103976399 [ABF], 103977538 [ABF], 103989498 [ABF], 103984034 [ABF], 103979576 [ABF], 103997410 [ABF], 103999629 [ABF], 103999724 [ABF], 104000234 [ABF], 103976541 [ABF], 103973799 [ABF], 103983352 [ABF], 103998821 [ABF], 103977254 [ABF], 103971119 [ABF], 103998832 [ABF], 108952802 [ABF], 103998573 [ABF], 103996403 [ABF], 103984576 [ABF]).
Ethylene is linked to MA-ERS3 group (MA-ERS3, 103985604 [ETR], 103994521 [ETR], 103983723 [ETR], 103992938 [ETR], 103970202 [ETR], 103973396 [ETR]) (relation type not given).
MA-ERS3 group activates 103971389 [CTR1]/103993584 [CTR1]/103971472 [CTR1].
103971389 [CTR1]/103993584 [CTR1]/103971472 [CTR1] indirectly inhibits 103997866 [MKK4_5] group.
103997866 [MKK4_5] group activates 103999675 [MPK6]/103976427 [MPK6]/103984116 [MPK6] by phosphorylation.
103969336 [EBF1_2] group (103969336 [EBF1_2], 103975422 [EBF1_2], 103982311 [EBF1_2], 103999288 [EBF1_2], 103978124 [EBF1_2], 103987013 [EBF1_2], 103995572 [EBF1_2], 103973371 [EBF1_2]) inhibits EIL1 group (EIL1, 103969998 [EIN3], 103992478 [EIN3], 103977899 [EIN3], 103999216 [EIN3], 103987938 [EIN3], 103998195 [EIN3], 103972373 [EIN3], 103975789 [EIN3], 103995384 [EIN3], 104000599 [EIN3], 103996263 [EIN3], 103986227 [EIN3], 103971143 [EIN3], 103988874 [EIN3], 103977758 [EIN3], 103974543 [EIN3]) by ubiquitination.
EIL1 group activates 103972093 [ERF1] group (103972093 [ERF1], 103981246 [ERF1], 103985947 [ERF1], 103981564 [ERF1], 103971653 [ERF1], 103983138 [ERF1], 103973681 [ERF1]).
Brassinolide is linked to 103990003 [BRI1] group (103990003 [BRI1], 103980973 [BRI1], 103970544 [BRI1], 103973700 [BRI1]) (relation type not given).
103990003 [BRI1] group activates 103985152 [BSK] group (103985152 [BSK], 103982400 [BSK], 103970664 [BSK], 103994441 [BSK], 103972129 [BSK], 103981260 [BSK], 103985783 [BSK], 103980697 [BSK], 103984538 [BSK]) by phosphorylation.
103990003 [BRI1] group dissociates from 103991855 [BKI1] group (103991855 [BKI1], 103985883 [BKI1], 103984028 [BKI1], 103995224 [BKI1]).
(-)-Jasmonoyl-L-isoleucine is linked to 103996884 [COI-1]/103990208 [COI-1]/103986116 [COI-1] (relation type not given).
103996884 [COI-1]/103990208 [COI-1]/103986116 [COI-1] inhibits 103996636 [JAZ] group (103996636 [JAZ], 103985540 [JAZ], 103970014 [JAZ], 103986025 [JAZ], 103992338 [JAZ], 103994173 [JAZ], 103997923 [JAZ], 103968583 [JAZ], 103998019 [JAZ], 103970778 [JAZ], 103977817 [JAZ], 103976739 [JAZ], 103994771 [JAZ], 103977441 [JAZ], 103987512 [JAZ], 103988648 [JAZ], 103991499 [JAZ], 103977146 [JAZ], 103983987 [JAZ], 103989541 [JAZ], 103991752 [JAZ], 103984053 [JAZ], 103995177 [JAZ], 103996347 [JAZ], 103999846 [JAZ], 103981032 [JAZ], 103985532 [JAZ], 103991210 [JAZ], 103975015 [JAZ]) by ubiquitination.
103996636 [JAZ] group dissociates from 103975229 [MYC2] group (103975229 [MYC2], 103981825 [MYC2], 103977295 [MYC2], 103985317 [MYC2], 103994582 [MYC2], 103990620 [MYC2], 103971745 [MYC2], 103972203 [MYC2]).
103996486 [ASK6_7_9] group (103996486 [ASK6_7_9], 103981499 [ASK6_7_9], 103992799 [ASK6_7_9], 103979730 [ASK6_7_9], 103978372 [ASK6_7_9], 103997086 [ASK6_7_9], 103968871 [ASK6_7_9], 103980231 [ASK6_7_9]) inhibits 103995790 [BZR1_2] group (103995790 [BZR1_2], 103992864 [BZR1_2], 103976179 [BZR1_2], 103979865 [BZR1_2]) by phosphorylation.
103995790 [BZR1_2] group induces expression of XTH4 group (XTH4, XTH3, XET1, 103994659 [TCH4], 103976879 [TCH4], 103991939 [TCH4], 103969054 [TCH4], 103989523 [TCH4], 103969688 [TCH4], 103969056 [TCH4], 103997881 [TCH4], 103976880 [TCH4]) and 103978177 [CYCD3] group (103978177 [CYCD3], 103983202 [CYCD3], 103990547 [CYCD3], 103977244 [CYCD3], 103973996 [CYCD3], 103981402 [CYCD3], 103972873 [CYCD3]).
Salicylate is linked to NPR1A group (NPR1A, NPR1D, NPR1E, NPR1C, 103975355 [NPR1], 103995335 [NPR1], 103984241 [NPR1], 103985149 [NPR1], 103977693 [NPR1], 103978785 [NPR1], 103986619 [NPR1], 103971942 [NPR1], 103972922 [NPR1], 103973697 [NPR1], 103973895 [NPR1]) (relation type not given).
NPR1A group activates TGA5 group (TGA5, TGA4, 103986355 [TGA], 103971391 [TGA], 103998011 [TGA], 103977898 [TGA], 103999218 [TGA], 103972376 [TGA], 103972465 [TGA], 103995374 [TGA], 103993747 [TGA], 103979577 [TGA], 103998485 [TGA], 103999614 [TGA], 103976160 [TGA], 104000242 [TGA], 103978872 [TGA], 103973792 [TGA], 103973934 [TGA]).
TGA5 group induces expression of 103975648 [PR1] group (103975648 [PR1], 103975649 [PR1], 103975650 [PR1], 103982935 [PR1], 103982936 [PR1]).
103999100 [PSK] group (103999100 [PSK], 103978794 [PSK], 103988039 [PSK], 104000403 [PSK], 103984410 [PSK], 104000736 [PSK]) activates the complex of 103978684 [PSKR1] group (103978684 [PSKR1], 103985767 [PSKR1], 103990679 [PSKR1], 103991107 [PSKR1], 103974341 [PSKR1], 103982690 [PSKR1], 103975599 [PSKR2]) + 103990074 [CALM] group (103990074 [CALM], 103995371 [CALM], 103988904 [CALM], 103996707 [CALM], 104000258 [CALM], 104000259 [CALM], 103968609 [CALM], 103987944 [CALM], 103992467 [CALM], 103968929 [CALM], 103998210 [CALM], 103972374 [CALM], 103984211 [CALM], 103986236 [CALM], 103999616 [CALM], 103969232 [CALM], 103977748 [CALM], 103978870 [CALM], 103974383 [CALM], 103971601 [CALM], 103997381 [CALM], 103998255 [CALM]).
103978684 [PSKR1] group activates 103980807 [CPK] group (103980807 [CPK], 103973106 [CPK], 103995772 [CPK], 103999050 [CPK], 103975586 [CPK], 103968571 [CPK], 103997011 [CPK], 103982414 [CPK], 103987945 [CPK], 103989077 [CPK], 103990935 [CPK], 103975833 [CPK], 103979185 [CPK], 103981388 [CPK], 103985814 [CPK], 103990349 [CPK], 103975268 [CPK], 103989406 [CPK], 103978219 [CPK], 103979381 [CPK], 103986082 [CPK], 103982036 [CPK], 103995002 [CPK], 103995492 [CPK], 103994001 [CPK], 103976053 [CPK], 103976079 [CPK], 103989621 [CPK], 103997428 [CPK], 103999615 [CPK], 103982966 [CPK], 103973474 [CPK], 103986239 [CPK], 103979884 [CPK], 103994392 [CPK], 103968382 [CPK], 103974647 [CPK], 103985312 [CPK], 103973312 [CPK], 103995457 [CPK], 103977087 [CPK], 103978285 [CPK], 103974105 [CPK], 103985584 [CPK], 103976090 [CPK], 103991694 [CPK], 104000610 [CPK], 103990517 [CPK], 103979465 [CPK], 103977997 [CPK], 103987947 [CPK], 103988905 [CPK]).
103978684 [PSKR1] group activates 103976899 [CNGC17]/103983951 [CNGC17] via 3',5'-Cyclic GMP.
103980807 [CPK] group activates 103990854 [glnA] group (103990854 [glnA], 103972884 [glnA], 103985224 [glnA], 103998224 [glnA], 103977579 [glnA], 103979305 [glnA], 103998157 [glnA], 103995811 [glnA], 103977726 [glnA]) by phosphorylation.
103976899 [CNGC17]/103983951 [CNGC17] is linked to Potassium cation (relation type not given).
103976899 [CNGC17]/103983951 [CNGC17] activates 103990074 [CALM] group via Calcium cation.
103990074 [CALM] group activates 103977793 [YUCCA] group (103977793 [YUCCA], 103996348 [YUCCA], 103973108 [YUCCA], 103974141 [YUCCA], 103970080 [YUCCA], 103976482 [YUCCA], 103997018 [YUCCA], 103980480 [YUCCA], 103980498 [YUCCA], 103982762 [YUCCA], 103993139 [YUCCA], 103977703 [YUCCA], 103984381 [YUCCA], 103977872 [YUCCA], 103998266 [YUCCA], 103994209 [YUCCA], 103969851 [YUCCA], 103971782 [YUCCA], 103981713 [YUCCA], 103981727 [YUCCA], 103985661 [YUCCA], 103978103 [YUCCA], 103970938 [YUCCA], 103971248 [YUCCA], 103972032 [YUCCA], 103970215 [YUCCA]).
103978684 [PSKR1] group binds 103973832 [PMA1] group.
103973832 [PMA1] group is linked to H+ (relation type not given).

Genes
103996872: auxin transporter-like protein 2 [K13946]
103996879: auxin transporter-like protein 1 [K13946]
103972283: auxin transporter-like protein 2 [K13946]
103972288: auxin transporter-like protein 1 [K13946]
103984558: auxin transporter-like protein 3 [K13946]
103989084: auxin transporter-like protein 3 [K13946]
103990196: auxin transporter-like protein 1 [K13946]
103990205: auxin transporter-like protein 2 [K13946]
103986120: auxin transporter-like protein 1 isoform X1 [K13946]
103986124: auxin transporter-like protein 1 [K13946]
103994040: auxin transporter-like protein 4 [K13946]
103994917: auxin transporter-like protein 2 [K13946]
103989377: auxin-responsive protein IAA25-like isoform X1 [K14484]
103996809: auxin-responsive protein IAA1-like isoform X2 [K14484]
103997574: auxin-responsive protein IAA30 isoform X1 [K14484]
103970567: auxin-induced protein 22D-like [K14484]
IAA9 (103975473): auxin-responsive protein IAA17 [K14484]
103999021: auxin-responsive protein IAA30-like [K14484]
103968932: auxin-responsive protein IAA21-like isoform X1 [K14484]
103999150: auxin-responsive protein IAA9-like isoform X1 [K14484]
103999151: auxin-responsive protein IAA9 isoform X1 [K14484]
103995908: auxin-responsive protein IAA4-like isoform X1 [K14484]
103998107: auxin-responsive protein IAA4-like isoform X2 [K14484]
103975702: auxin-induced protein 22D [K14484]
103997082: auxin-responsive protein IAA21 [K14484]
103983123: auxin-induced protein 22D [K14484]
103983124: auxin-responsive protein IAA30 [K14484]
103989163: auxin-responsive protein IAA21-like [K14484]
103991365: auxin-responsive protein IAA17-like [K14484]
104000369: auxin-responsive protein IAA30-like [K14484]
103984737: auxin-responsive protein IAA6-like [K14484]
103975962: auxin-responsive protein IAA17-like [K14484]
103977029: auxin-responsive protein IAA17 [K14484]
103971757: auxin-responsive protein IAA10-like isoform X1 [K14484]
103983803: auxin-responsive protein IAA4-like [K14484]
103991599: auxin-responsive protein IAA2 isoform X1 [K14484]
103978455: auxin-responsive protein IAA6 [K14484]
104001011: auxin-responsive protein IAA21-like [K14484]
103995121: auxin-responsive protein IAA30 isoform X1 [K14484]
103995122: auxin-induced protein 22D-like [K14484]
103982987: auxin-responsive protein IAA4-like [K14484]
103982989: auxin-responsive protein IAA30 [K14484]
103990771: auxin-responsive protein IAA25-like [K14484]
103997458: auxin-responsive protein IAA25-like isoform X1 [K14484]
104000183: auxin-responsive protein IAA10-like isoform X1 [K14484]
103980976: auxin-responsive protein IAA1-like [K14484]
103970214: auxin-responsive protein IAA10-like isoform X1 [K14484]
103969278: auxin-responsive protein IAA17-like [K14484]
103969840: auxin-responsive protein IAA7-like [K14484]
103972934: auxin-responsive protein IAA1 isoform X2 [K14484]
103973039: auxin-responsive protein IAA16-like [K14484]
103973690: auxin-responsive protein IAA10-like [K14484]
103997573: auxin-responsive protein IAA31-like [K14484]
103991561: auxin-responsive protein IAA1 isoform X2 [K14484]
103980663: auxin-induced protein 22D-like [K14484]
103998844: auxin-induced protein 22D-like [K14484]
103978980: transport inhibitor response 1-like protein Os05g0150500 isoform X1 [K14485]
103986295: transport inhibitor response 1-like protein Os05g0150500 [K14485]
103993102: auxin response factor 5-like isoform X1 [K14486]
103995287: auxin response factor 11 [K14486]
103973725: auxin response factor 9 isoform X1 [K14486]
103992719: auxin response factor 18 [K14486]
103997464: auxin response factor 7 [K14486]
103992811: auxin response factor 3-like [K14486]
103981122: auxin response factor 15-like isoform X1 [K14486]
103980225: auxin response factor 2-like [K14486]
103969264: auxin response factor 2-like isoform X1 [K14486]
103987208: auxin response factor 7-like isoform X1 [K14486]
103991372: auxin response factor 3-like [K14486]
103987665: auxin response factor 7-like isoform X1 [K14486]
103989911: auxin response factor 11-like isoform X3 [K14486]
103989374: auxin response factor 7-like [K14486]
103968405: auxin response factor 7 [K14486]
103976465: auxin response factor 11-like [K14486]
103979742: auxin response factor 15-like isoform X1 [K14486]
104001020: auxin response factor 11-like isoform X1 [K14486]
103988169: auxin response factor 17-like [K14486]
103981930: auxin response factor 18-like [K14486]
103982691: auxin response factor 12-like isoform X1 [K14486]
103970155: auxin response factor 12-like isoform X2 [K14486]
103987265: auxin response factor 24 isoform X1 [K14486]
103983536: auxin response factor 17 [K14486]
103995589: probable indole-3-acetic acid-amido synthetase GH3.6 isoform X1 [K14487]
103968598: indole-3-acetic acid-amido synthetase GH3.17 [K14487]
103975628: probable indole-3-acetic acid-amido synthetase GH3.8 [K14487]
103980836: probable indole-3-acetic acid-amido synthetase GH3.8 [K14487]
103980181: probable indole-3-acetic acid-amido synthetase GH3.8 [K14487]
103983754: probable indole-3-acetic acid-amido synthetase GH3.1 isoform X1 [K14487]
103992899: probable indole-3-acetic acid-amido synthetase GH3.8 [K14487]
103979845: probable indole-3-acetic acid-amido synthetase GH3.8 [K14487]
103982156: probable indole-3-acetic acid-amido synthetase GH3.1 [K14487]
103986582: probable indole-3-acetic acid-amido synthetase GH3.1 [K14487]
103991034: probable indole-3-acetic acid-amido synthetase GH3.1 [K14487]
103978320: jasmonic acid-amido synthetase JAR1 [K14487]
103982943: auxin-responsive protein SAUR41-like [K14488]
103982220: auxin-responsive protein SAUR71-like [K14488]
103991073: indole-3-acetic acid-induced protein ARG7-like [K14488]
103992305: auxin-responsive protein SAUR71-like [K14488]
103992337: auxin-responsive protein SAUR36-like [K14488]
103997895: auxin-induced protein 6B-like [K14488]
103974723: auxin-responsive protein SAUR36-like [K14488]
103982340: auxin-responsive protein SAUR32-like [K14488]
103977909: auxin-induced protein 6B [K14488]
103970869: auxin-responsive protein SAUR36-like [K14488]
103971544: auxin-responsive protein SAUR71-like [K14488]
103984563: auxin-induced protein 15A-like [K14488]
103977996: auxin-responsive protein SAUR32-like [K14488]
103983708: auxin-responsive protein SAUR71-like [K14488]
103985870: auxin-responsive protein SAUR71-like [K14488]
103982609: auxin-responsive protein SAUR32-like [K14488]
103982612: auxin-responsive protein SAUR36-like [K14488]
103999506: auxin-responsive protein SAUR71-like [K14488]
103989538: auxin-responsive protein SAUR36-like [K14488]
103977322: auxin-induced protein 15A-like [K14488]
103989584: auxin-responsive protein SAUR71-like [K14488]
103988555: auxin-responsive protein SAUR71-like [K14488]
103998583: auxin-induced protein 15A-like [K14488]
103985535: auxin-responsive protein SAUR36-like [K14488]
103983876: auxin-responsive protein SAUR71-like [K14488]
103993206: auxin-responsive protein SAUR71-like [K14488]
103977449: indole-3-acetic acid-induced protein ARG7-like [K14488]
103973477: auxin-responsive protein SAUR41-like [K14488]
103996004: auxin-induced protein 6B-like [K14488]
103994179: auxin-responsive protein SAUR32-like [K14488]
103977358: auxin-induced protein 15A-like [K14488]
103989213: auxin-responsive protein SAUR36-like [K14488]
103970013: auxin-responsive protein SAUR72-like [K14488]
103985869: auxin-induced protein X15-like [K14488]
103994306: auxin-responsive protein SAUR71-like [K14488]
103997134: auxin-induced protein 15A-like [K14488]
103998582: auxin-induced protein 15A-like [K14488]
103971028: auxin-responsive protein SAUR32-like [K14488]
103990453: auxin-induced protein 15A-like [K14488]
103982168: auxin-induced protein 15A-like [K14488]
103970104: auxin-induced protein 15A-like [K14488]
103983670: auxin-binding protein T92 [K27415]
103997161: receptor-like kinase TMK4 [K00924; EC 2.7.11.1]
103979094: receptor protein kinase TMK1-like isoform X2 [K00924; EC 2.7.11.1]
103970963: receptor protein kinase TMK1-like [K00924; EC 2.7.11.1]
103999992: receptor protein kinase TMK1-like [K00924; EC 2.7.11.1]
103990756: receptor protein kinase TMK1 [K00924; EC 2.7.11.1]
103989261: receptor-like kinase TMK4 [K00924; EC 2.7.11.1]
103999380: receptor protein kinase TMK1 [K00924; EC 2.7.11.1]
103994291: receptor protein kinase TMK1-like [K00924; EC 2.7.11.1]
103987540: receptor protein kinase TMK1-like [K00924; EC 2.7.11.1]
103995817: receptor protein kinase TMK1-like [K00924; EC 2.7.11.1]
103968543: receptor protein kinase TMK1-like [K00924; EC 2.7.11.1]
103990921: receptor protein kinase TMK1-like [K00924; EC 2.7.11.1]
103997866: mitogen-activated protein kinase kinase 5-like [K13413; EC 2.7.12.2]
103976896: mitogen-activated protein kinase kinase 5-like [K13413; EC 2.7.12.2]
103998715: mitogen-activated protein kinase kinase 5-like [K13413; EC 2.7.12.2]
103981573: mitogen-activated protein kinase kinase 5-like [K13413; EC 2.7.12.2]
103989727: mitogen-activated protein kinase 5 [K20536; EC 2.7.11.24]
103996929: mitogen-activated protein kinase 5-like [K20536; EC 2.7.11.24]
103999675: mitogen-activated protein kinase 1 [K14512; EC 2.7.11.24]
103976427: mitogen-activated protein kinase 1-like [K14512; EC 2.7.11.24]
103984116: mitogen-activated protein kinase 1 [K14512; EC 2.7.11.24]
103979260: tryptophan aminotransferase-related protein 2-like [K16903; EC 2.6.1.99]
103988297: tryptophan aminotransferase-related protein 2-like [K16903; EC 2.6.1.99]
103968804: L-tryptophan--pyruvate aminotransferase 1-like [K16903; EC 2.6.1.99]
103974611: probable protein phosphatase 2C 68 [K14497; EC 3.1.3.16]
103972274: probable protein phosphatase 2C 68 [K14497; EC 3.1.3.16]
103970203: probable protein phosphatase 2C 75 [K14497; EC 3.1.3.16]
104000982: probable protein phosphatase 2C 8 [K14497; EC 3.1.3.16]
103994522: probable protein phosphatase 2C 37 [K14497; EC 3.1.3.16]
103975949: probable protein phosphatase 2C 53 [K14497; EC 3.1.3.16]
103978748: probable protein phosphatase 2C 50 [K14497; EC 3.1.3.16]
103979690: probable protein phosphatase 2C 51 isoform X1 [K14497; EC 3.1.3.16]
103992689: probable protein phosphatase 2C 6 [K14497; EC 3.1.3.16]
103987869: probable protein phosphatase 2C 49 [K14497; EC 3.1.3.16]
103993757: probable protein phosphatase 2C 50 [K14497; EC 3.1.3.16]
103994342: probable protein phosphatase 2C 8 [K14497; EC 3.1.3.16]
103986109: probable protein phosphatase 2C 30 [K14497; EC 3.1.3.16]
103972088: probable protein phosphatase 2C 68 [K14497; EC 3.1.3.16]
103973832: ATPase 10, plasma membrane-type-like [K01535; EC 7.1.2.1]
103981973: plasma membrane ATPase-like [K01535; EC 7.1.2.1]
103983169: plasma membrane ATPase-like [K01535; EC 7.1.2.1]
103978168: plasma membrane ATPase 4-like isoform X2 [K01535; EC 7.1.2.1]
103981285: plasma membrane ATPase [K01535; EC 7.1.2.1]
103997839: plasma membrane ATPase-like [K01535; EC 7.1.2.1]
103980018: plasma membrane ATPase-like isoform X2 [K01535; EC 7.1.2.1]
103992272: plasma membrane ATPase 4-like [K01535; EC 7.1.2.1]
103983006: plasma membrane ATPase 1-like [K01535; EC 7.1.2.1]
103985482: plasma membrane ATPase [K01535; EC 7.1.2.1]
103969684: plasma membrane ATPase [K01535; EC 7.1.2.1]
103969671: plasma membrane ATPase 4-like [K01535; EC 7.1.2.1]
103972227: plasma membrane ATPase-like [K01535; EC 7.1.2.1]
103983005: plasma membrane ATPase 1 isoform X1 [K01535; EC 7.1.2.1]
103997593: plasma membrane ATPase 1-like [K01535; EC 7.1.2.1]
103983922: plasma membrane ATPase isoform X1 [K01535; EC 7.1.2.1]
103999821: plasma membrane ATPase-like [K01535; EC 7.1.2.1]
103976932: ATPase 9, plasma membrane-type [K01535; EC 7.1.2.1]
103981917: probable histidine kinase 5 [K14489; EC 2.7.13.3]
103991387: probable histidine kinase 4 [K14489; EC 2.7.13.3]
103981771: probable histidine kinase 3 [K14489; EC 2.7.13.3]
103969248: probable histidine kinase 4 isoform X1 [K14489; EC 2.7.13.3]
103995262: probable histidine kinase 4 [K14489; EC 2.7.13.3]
103973460: probable histidine kinase 3 [K14489; EC 2.7.13.3]
103973463: probable histidine kinase 5 isoform X1 [K14489; EC 2.7.13.3]
103973612: probable histidine kinase 3 isoform X1 [K14489; EC 2.7.13.3]
104000870: pseudo histidine-containing phosphotransfer protein 2 [K14490]
103993576: histidine-containing phosphotransfer protein 2-like [K14490]
103998169: pseudo histidine-containing phosphotransfer protein 2-like isoform X2 [K14490]
103972383: histidine-containing phosphotransfer protein 1 [K14490]
103972463: histidine-containing phosphotransfer protein 2-like isoform X1 [K14490]
103991768: histidine-containing phosphotransfer protein 1-like [K14490]
103991895: histidine-containing phosphotransfer protein 1-like isoform X1 [K14490]
104000245: histidine-containing phosphotransfer protein 2 isoform X1 [K14490]
103971231: pseudo histidine-containing phosphotransfer protein 2-like [K14490]
103973469: histidine-containing phosphotransfer protein 1-like isoform X1 [K14490]
103972428: two-component response regulator ORR24-like [K14491]
